Tricarboxylic acid cycle in Psychrosphaera saromensis

Class: Carbohydrate metabolism. Proteins placed by automatic annotation (unreviewed entries).

Sub-pathway: isocitrate from oxaloacetate
Step 1 of 2: citrate synthase (unknown stereospecificity) (EC 2.3.3.16); citrate (Si)-synthase (EC 2.3.3.1). Genes: BTO11_10740 (A0A2S7UXT7)
  oxaloacetate + acetyl-CoA + H2O = citrate + CoA + H(+) [RHEA:16845]
Step 1 of 2: citrate synthase (unknown stereospecificity) (EC 2.3.3.16); citrate (Si)-synthase (EC 2.3.3.1); 2-methylcitrate synthase (EC 2.3.3.5). Genes: BTO11_13665 (A0A2S7UXU2)
  oxaloacetate + acetyl-CoA + H2O = citrate + CoA + H(+) [RHEA:16845]
  propanoyl-CoA + oxaloacetate + H2O = (2S,3S)-2-methylcitrate + CoA + H(+) [RHEA:23780]
Step 2 of 2: aconitate hydratase (EC 4.2.1.3); 2-methylisocitrate dehydratase (EC 4.2.1.99). Genes: BTO11_15770 (A0A2S7UZ05)
  citrate = D-threo-isocitrate [RHEA:10336]
  (2S,3R)-3-hydroxybutane-1,2,3-tricarboxylate = 2-methyl-cis-aconitate + H2O [RHEA:17941]

Sub-pathway: succinate from succinyl-CoA (ligase route)
Step 1 of 1: succinate--CoA ligase (ADP-forming) (EC 6.2.1.5); succinate--CoA ligase (GDP-forming) (EC 6.2.1.4). Genes: sucD (BTO11_10780, A0A2S7UWE1), sucC (BTO11_10775, A0A2S7UWG6)
  succinate + ATP + CoA = succinyl-CoA + ADP + phosphate [RHEA:17661]
  GTP + succinate + CoA = succinyl-CoA + GDP + phosphate [RHEA:22120]

Sub-pathway: fumarate from succinate (eukaryal route)
Step 1 of 1: succinate dehydrogenase (EC 1.3.5.1). Genes: BTO11_10755 (A0A2S7UVR7)
  a quinone + succinate = fumarate + a quinol [RHEA:40523]

Not placed at a step:
Other members. Genes: BTO11_10750 (A0A2S7UVV4)
